Toll and Imd signaling pathway - Zalophus californianus (California sea lion)
KEGG pathway zca04624
Organism: Zalophus californianus (California sea lion) (Eukaryotes > Animals > Mammals > Carnivora)
The steps and any description are KEGG's general ones. This genome's genes are matched to them by orthology.
Class: Organismal Systems > Immune system

## Interactions and regulation (reference wiring, genes placed by orthology)
Key: -> activation, -| inhibition, => induced expression, =| repressed expression, --- binding, -+- dissociation, ..> indirect effect, -/- lost interaction, ... state change.
IRAK4 --- MYD88; IRAK1
IRAK1 phosphorylates NFKBIA
NFKBIA --- REL
BTRC/FBXW11/113914801 [FBXW1_11] -> NFKBIA (ubiquitination)
DUOX2/DUOX1 -> Hydrogen peroxide
MAP3K4 -> MAP2K3 (phosphorylation)
MAP2K3 -> MAPK12 group (MAPK12, MAPK11, MAPK14, MAPK13) (phosphorylation)
MAPK12 group -> ATF2 (phosphorylation)
UBE2D1 group (UBE2D1, UBE2D3, UBE2D2, 113917437 [UBE2D], 113922522 [UBE2D], 113927191 [UBE2D]) --- UBE2V2 group (UBE2V2, UBE2V1, 113919562 [UBE2V], 113922301 [UBE2V], 113925438 [UBE2V], 113926412 [UBE2V], 113929688 [UBE2V], 113931983 [UBE2V], 113932194 [UBE2V]); 113914287 [BIRC2_3]/113914288 [BIRC2_3]
UBE2V2 group --- UBE2N group (UBE2N, 113913082 [UBE2N], 113917738 [UBE2N], 113919777 [UBE2N], 113920077 [UBE2N], 113924852 [UBE2N], 113927102 [UBE2N], 113934675 [UBE2N], 113934949 [UBE2N], 113937257 [UBE2N], 113938033 [UBE2N], 118356002 [UBE2N], 118356374 [UBE2N], 118356740 [UBE2N], 118357136 [UBE2N])
113914287 [BIRC2_3]/113914288 [BIRC2_3] --- UBE2N group
113914287 [BIRC2_3]/113914288 [BIRC2_3] --- CASP8 (ubiquitination)
CASP8 --- FADD/113931151 [FADD]
MAP3K7 -> MAP2K7 (phosphorylation)
MAP3K7 --- TAB2
MAP2K7 -> MAPK8/MAPK10/MAPK9 (phosphorylation)
IKBKB -> NFKB1 (phosphorylation)
FAF1 -| NFKB1

## Genes
PGLYRP2 (113918001): peptidoglycan recognition protein [K01446]
113927529: peptidoglycan recognition protein [K01446]
PGLYRP1 (113936379): peptidoglycan recognition protein [K01446]
FADD (113914747): FAS-associated death domain protein [K02373]
113931151: FAS-associated death domain protein [K02373]
NFKB1 (113924266): nuclear factor NF-kappa-B p105 subunit isoform X1 [K02580]
113914801: LOW QUALITY PROTEIN: F-box\/WD repeat-containing protein 11-like [K03362]
BTRC (113920925): F-box/WD repeat-containing protein 1A isoform X1 [K03362]
FBXW11 (113928951): F-box/WD repeat-containing protein 11 isoform X1 [K03362]
CASP8 (113919983): caspase-8 [K04398; EC 3.4.22.61]
TAB2 (113927705): TGF-beta-activated kinase 1 and MAP3K7-binding protein 2 [K04404]
MAP3K7 (113926671): mitogen-activated protein kinase kinase kinase 7 isoform X1 [K04427; EC 2.7.11.25]
MAP3K4 (113926391): mitogen-activated protein kinase kinase kinase 4 isoform X1 [K04428; EC 2.7.11.25]
MAP2K7 (113917379): dual specificity mitogen-activated protein kinase kinase 7 isoform X1 [K04431; EC 2.7.12.2]
MAP2K3 (113939775): dual specificity mitogen-activated protein kinase kinase 3 [K04432; EC 2.7.12.2]
MAPK8 (113922602): mitogen-activated protein kinase 8 isoform X1 [K04440; EC 2.7.11.24]
MAPK10 (113925863): mitogen-activated protein kinase 10 isoform X1 [K04440; EC 2.7.11.24]
MAPK9 (113928769): mitogen-activated protein kinase 9 isoform X1 [K04440; EC 2.7.11.24]
MAPK12 (113921975): mitogen-activated protein kinase 12 isoform X1 [K04441; EC 2.7.11.24]
MAPK11 (113923113): mitogen-activated protein kinase 11 isoform X1 [K04441; EC 2.7.11.24]
MAPK14 (113926549): mitogen-activated protein kinase 14 isoform X1 [K04441; EC 2.7.11.24]
MAPK13 (113927499): mitogen-activated protein kinase 13 isoform X1 [K04441; EC 2.7.11.24]
JUN (113939569): transcription factor AP-1 [K04448]
ATF2 (113919173): cyclic AMP-dependent transcription factor ATF-2 isoform X1 [K04450]
MYD88 (113916493): myeloid differentiation primary response protein MyD88 isoform X1 [K04729]
IRAK1 (113931272): interleukin-1 receptor-associated kinase 1 isoform X1 [K04730; EC 2.7.11.1]
IRAK4 (113922141): interleukin-1 receptor-associated kinase 4 isoform X1 [K04733; EC 2.7.11.1]
NFKBIA (113910226): NF-kappa-B inhibitor alpha isoform X1 [K04734]
113917437: ubiquitin-conjugating enzyme E2 D3-like [K06689; EC 2.3.2.23]
UBE2D1 (113922229): ubiquitin-conjugating enzyme E2 D1 isoform X1 [K06689; EC 2.3.2.23]
113922522: ubiquitin-conjugating enzyme E2 D3-like [K06689; EC 2.3.2.23]
UBE2D3 (113924587): ubiquitin-conjugating enzyme E2 D3 isoform X1 [K06689; EC 2.3.2.23]
113927191: ubiquitin-conjugating enzyme E2 D3-like [K06689; EC 2.3.2.23]
UBE2D2 (113928935): ubiquitin-conjugating enzyme E2 D2 [K06689; EC 2.3.2.23]
IKBKB (113924180): LOW QUALITY PROTEIN: inhibitor of nuclear factor kappa-B kinase subunit beta [K07209; EC 2.7.11.10]
REL (113937400): c-Rel proto-oncogene protein [K09254]
ANK2 (113924058): ankyrin-2 [K09255]
113913082: ubiquitin-conjugating enzyme E2 N-like [K10580; EC 2.3.2.23]
113917738: ubiquitin-conjugating enzyme E2 N-like [K10580; EC 2.3.2.23]
113919777: ubiquitin-conjugating enzyme E2 N-like [K10580; EC 2.3.2.23]
113920077: ubiquitin-conjugating enzyme E2 N-like [K10580; EC 2.3.2.23]
UBE2N (113922003): ubiquitin-conjugating enzyme E2 N [K10580; EC 2.3.2.23]
113924852: ubiquitin-conjugating enzyme E2 N-like [K10580; EC 2.3.2.23]
113927102: ubiquitin-conjugating enzyme E2 N-like [K10580; EC 2.3.2.23]
113934675: ubiquitin-conjugating enzyme E2 N-like [K10580; EC 2.3.2.23]
113934949: ubiquitin-conjugating enzyme E2 N-like [K10580; EC 2.3.2.23]
113937257: ubiquitin-conjugating enzyme E2 N-like [K10580; EC 2.3.2.23]
113938033: ubiquitin-conjugating enzyme E2 N-like [K10580; EC 2.3.2.23]
118356002: ubiquitin-conjugating enzyme E2 N [K10580; EC 2.3.2.23]
118356374: ubiquitin-conjugating enzyme E2 N-like [K10580; EC 2.3.2.23]
118356740: ubiquitin-conjugating enzyme E2 N [K10580; EC 2.3.2.23]
118357136: ubiquitin-conjugating enzyme E2 N-like [K10580; EC 2.3.2.23]
113919562: ubiquitin-conjugating enzyme E2 variant 1-like [K10704]
113922301: ubiquitin-conjugating enzyme E2 variant 1-like [K10704]
113925438: ubiquitin-conjugating enzyme E2 variant 1-like [K10704]
113926412: ubiquitin-conjugating enzyme E2 variant 1-like [K10704]
UBE2V2 (113927792): ubiquitin-conjugating enzyme E2 variant 2 isoform X1 [K10704]
113929688: ubiquitin-conjugating enzyme E2 variant 1-like [K10704]
113931983: ubiquitin-conjugating enzyme E2 variant 1-like [K10704]
113932194: ubiquitin-conjugating enzyme E2 variant 1-like isoform X1 [K10704]
UBE2V1 (113937343): ubiquitin-conjugating enzyme E2 variant 1 isoform X1 [K10704]
DUOX2 (113908521): dual oxidase 2 [K13411; EC 1.6.3.1, 1.11.1.-]
DUOX1 (113909575): dual oxidase 1 [K13411; EC 1.6.3.1, 1.11.1.-]
113914287: baculoviral IAP repeat-containing protein 2 [K16060]
113914288: baculoviral IAP repeat-containing protein 3 [K16060]
FAF1 (113939193): FAS-associated factor 1 [K20703]
